5-phospho-alpha-D-ribose 1-diphosphate biosynthesis in Enterococcus rotai

Class: Metabolic intermediate biosynthesis. Proteins placed by automatic annotation (unreviewed entries).

Sub-pathway: 5-phospho-alpha-D-ribose 1-diphosphate from D-ribose 5-phosphate (route I)
Step 1 of 1: ribose-phosphate diphosphokinase (EC 2.7.6.1). Genes: prs (ATZ35_04565, A0A0U2VG55), prs (ATZ35_09630, A0A0U2VIS4)
  D-ribose 5-phosphate + ATP = 5-phospho-alpha-D-ribose 1-diphosphate + AMP + H(+) [RHEA:15609]

Not placed at a step:
Member: phosphopentomutase (EC 5.4.2.7). Genes: deoB (ATZ35_03355, A0A0U2X5X1)
  alpha-D-ribose 1-phosphate = D-ribose 5-phosphate [RHEA:18793]
  2-deoxy-alpha-D-ribose 1-phosphate = 2-deoxy-D-ribose 5-phosphate [RHEA:27658]
